L-histidine biosynthesis

Organism: Chlamydomonas reinhardtii
Source: ChlamyCyc 9.0 (computationally predicted pathway/genome database)

Steps:
1. H+ + ATP + 5-phospho-α-D-ribose 1-diphosphate <=> 1-(5-phospho-β-D-ribosyl)-ATP + diphosphate (EC 2.4.2.17; ATPPHOSPHORIBOSYLTRANS-RXN)
   enzyme: ATP phosphoribosyltransferase, encoded by Cre09.g410650; evidence: computational
2. 1-(5-phospho-β-D-ribosyl)-ATP + H2O => 1-(5-phospho-β-D-ribosyl)-AMP + diphosphate + 2 H+ (EC 3.6.1.31; HISTPRATPHYD-RXN)
   enzyme: phosphoribosyl-ATP pyrophosphatase, encoded by Cre13.g576650; evidence: computational
3. 1-(5-phospho-β-D-ribosyl)-AMP + H2O => 1-(5-phospho-β-D-ribosyl)-5-[(5-phosphoribosylamino)methylideneamino]imidazole-4-carboxamide (EC 3.5.4.19; HISTCYCLOHYD-RXN)
   enzyme: phosphoribosyl-AMP cyclohydrolase, encoded by Cre13.g576650; evidence: computational
4. 1-(5-phospho-β-D-ribosyl)-5-[(5-phosphoribosylamino)methylideneamino]imidazole-4-carboxamide => phosphoribulosylformimino-AICAR-phosphate (EC 5.3.1.16; PRIBFAICARPISOM-RXN)
   enzyme: 1-(5-phosphoribosyl)-5-[(5-phosphoribosylamino)methylideneamino]imidazole-4-carboxamide isomerase, encoded by Cre12.g495300; evidence: computational
5. phosphoribulosylformimino-AICAR-phosphate + L-glutamine => H+ + L-glutamate + D-erythro-imidazole-glycerol-phosphate + 5-amino-1-(5-phospho-D-ribosyl)imidazole-4-carboxamide (EC 4.3.2.10; GLUTAMIDOTRANS-RXN)
   enzyme: imidazole glycerol phosphate synthase, encoded by Cre11.g481500; evidence: computational
6. D-erythro-imidazole-glycerol-phosphate => imidazole acetol-phosphate + H2O (EC 4.2.1.19; IMIDPHOSDEHYD-RXN)
   enzyme: imidazoleglycerol-phosphate dehydratase, encoded by Cre02.g103850; evidence: computational
7. imidazole acetol-phosphate + L-glutamate <=> L-histidinol phosphate + 2-oxoglutarate (EC 2.6.1.9; HISTAMINOTRANS-RXN)
   enzyme: histidinol-phosphate aminotransferase, encoded by Cre16.g672385; evidence: computational
8. L-histidinol phosphate + H2O => histidinol + phosphate (EC 3.1.3.15; HISTIDPHOS-RXN)
   enzyme: histidinol-phosphatase, encoded by Cre17.g723550; evidence: computational
9. histidinol + NAD+ <=> H+ + histidinal + NADH (EC 1.1.1.23; HISTOLDEHYD-RXN)
   enzyme: histidinol dehydrogenase, encoded by Cre02.g077350; evidence: computational
10. histidinal + NAD+ + H2O => 2 H+ + L-histidine + NADH (EC 1.1.1.23; HISTALDEHYD-RXN)
   enzyme: histidinal dehydrogenase, encoded by Cre02.g077350; evidence: computational

Genes (8): Cre09.g410650, Cre13.g576650, Cre12.g495300, Cre11.g481500, Cre02.g103850, Cre16.g672385, Cre17.g723550, Cre02.g077350

Identifier: HISTSYN-PWY
Pathway class: L-histidine Biosynthesis
Linked pathways: 5-amino-1-(5-phospho-D-ribosyl)imidazole-4-carboxamide -> Inosine-5'-phosphate Biosynthesis; 5-phospho-α-D-ribose 1-diphosphate -> PRPP Biosynthesis
Evidence: computational

Summary:
Supporting evidence for this pathway in Chlamydomonas reinhardtii: This pathway is on the list of Common Viridiplantae Pathways (CVP) generated for the COMET project, which includes pathways that are thought to be present in all or most Viridiplantae species including algae. All UPP pathways are automatically imported into databases regardless of Pathologic predictions.

Summary from MetaCyc:

The genes necessary for histidine biosynthesis have been identified in many bacteria, fungi, plants, and archaea. The pathway in all of these organisms is identical, with small differences in some of the enzymes used. Histidine is an essential amino acid, and is not synthesized by mammals.

A few differences between different organisms concern whether the enzymes are mono- or bifunctional. One such case is the enzyme EC 3.1.3.15. Some organisms, including Escherichia coli, Salmonella enterica and Haemophilus influenzae, have a bifunctional enzyme, with the C-terminal domain exhibiting IMIDPHOSDEHYD-ENZRXN (EC 4.2.1.19) activity. These enzymes belong to the DDDD phosphohydrolase/phosphotransferase superfamily. Other organisms have separate monofunctional enzymes catalyzing these two reactions. Monofunctional histidinol-phosphate phosphatases belong to either the PHP (polymerase and histidinol phosphatase) superfamily, as in the case of Bacillus subtilis, Saccharomyces cerevisiae and Thermus thermophilus [PMID 14993698], or to the DDDD superfamily, as in the case of the archaeon Thermococcus onnurineus NA1 [PMID 18223080].

Another such case concerns the conversion of phosphoribulosylformimino-AICAR-phosphate (BBM III) to D-erythro-imidazole-glycerol-phosphate (IGP) and 5-amino-1-(5-phospho-D-ribosyl)imidazole-4-carboxamide (AICAR), which is catalyzed by EC 4.3.2.10. This process requires two catalytic functions, including the transfer of an amide from L-glutamine and a cyclization reaction. In prokaryotes, these two catalytic activities are encoded by two genes whose products form a complex. In yeast and plants, this conversion is catalyzed by a single bifunctional enzyme.

In all organisms operating the pathway, the enzyme catalyzing the first step is feedback-inhibited by L-histidine. In plants, the entire pathway is located inside the chloroplast [PMID 16547652].
